Organism: Lactuca sativa
Source: MapMan bin assignment (PLAZA 5.0)

Catalytic component CDKC-1/CTK1 (1):
Lsat_1_v5_gn_0_33100

T-class cyclin regulatory component (2):
Lsat_1_v5_gn_3_20820, Lsat_1_v5_gn_5_63320

MapMan bin: RNA biosynthesis > RNA polymerase II-dependent transcription > RNA polymerase-II phosphorylation/dephosphorylation > CTDK-I protein kinase complex
Identifier: 15.3.2.1
Parent bin: RNA biosynthesis > RNA polymerase II-dependent transcription > RNA polymerase-II phosphorylation/dephosphorylation
Child terms with annotated genes: RNA biosynthesis > RNA polymerase II-dependent transcription > RNA polymerase-II phosphorylation/dephosphorylation > CTDK-I protein kinase complex > catalytic component CDKC-1/CTK1 (1); RNA biosynthesis > RNA polymerase II-dependent transcription > RNA polymerase-II phosphorylation/dephosphorylation > CTDK-I protein kinase complex > T-class cyclin regulatory component (2)
